Organism: Rattus norvegicus (translated from human by orthology)
Evidence: text mining, prediction, high-throughput screens or automatic expansion of pathway diagrams; not curated as such by hand

Text-mined or predicted regulation:
Transcription factors without a cited paper, each regulates transcription of [this gene product]: A0A8I5ZMQ8, Egr1, Esr1, Ets1, Fos, Foxa1, Gata3, Hnf4a, Mitf, Tfap2c, Zfp263 [PAZAR, DoRothEA confidence D]; A6IQQ6 [ReMap, DoRothEA confidence D]; A6JL60, Taf1, Yy1 [ENCODE-proximal]
Phosphorylation at Ser394 by Mapk1 [REACH; PMID 23466868]

Target: Zc3hc1
Identifier: B2RYM6